MapMan bin: Carbohydrate metabolism > nucleotide sugar biosynthesis > UDP-N-acetylglucosamine biosynthesis > salvage biosynthesis > N-acetylglucosamine kinase
Species: Cucumis sativus L.
Database: MapMan bin assignment (PLAZA 5.0)
Identifier: 3.13.9.2.1
Parent bin: Carbohydrate metabolism > nucleotide sugar biosynthesis > UDP-N-acetylglucosamine biosynthesis > salvage biosynthesis

Genes assigned to this bin (2):
- CsaV3_4G007480
- CsaV3_4G032170
